Organism: Spirosoma linguale DSM 74. Proteins placed by automatic annotation (unreviewed entries).

Sub-pathway: ADP-L-glycero-beta-D-manno-heptose from D-glycero-beta-D-manno-heptose 7-phosphate
Step 4 of 4: ADP-glyceromanno-heptose 6-epimerase (EC 5.1.3.20). Genes: hldD (Slin_3451, D2QPF1)
  ADP-D-glycero-beta-D-manno-heptose = ADP-L-glycero-beta-D-manno-heptose [RHEA:17577]

Pathway: ADP-L-glycero-beta-D-manno-heptose biosynthesis (nucleotide-sugar biosynthesis) in Spirosoma linguale DSM 74.
